Dimethylallyl diphosphate biosynthesis in Rhodovulum strictum

Class: Isoprenoid biosynthesis. Proteins placed by automatic annotation (unreviewed entries).

Sub-pathway: dimethylallyl diphosphate from (2E)-4-hydroxy-3-methylbutenyl diphosphate
Step 1 of 1: 4-hydroxy-3-methylbut-2-enyl diphosphate reductase (EC 1.17.7.4). Genes: ispH (GH815_11885, A0A844BJE7)
  isopentenyl diphosphate + 2 oxidized [2Fe-2S]-[ferredoxin] + H2O = (2E)-4-hydroxy-3-methylbut-2-enyl diphosphate + 2 reduced [2Fe-2S]-[ferredoxin] + 2 H(+) [RHEA:24488]
  dimethylallyl diphosphate + 2 oxidized [2Fe-2S]-[ferredoxin] + H2O = (2E)-4-hydroxy-3-methylbut-2-enyl diphosphate + 2 reduced [2Fe-2S]-[ferredoxin] + 2 H(+) [RHEA:24825]

Sub-pathway: dimethylallyl diphosphate from isopentenyl diphosphate
Step 1 of 1: isopentenyl-diphosphate Delta-isomerase (EC 5.3.3.2). Genes: idi (GH815_08400, A0A844BJ79)
  isopentenyl diphosphate = dimethylallyl diphosphate [RHEA:23284]
